One subsystem of 16bestgem Chordaria linearis, a genome-scale metabolic model of Chordaria linearis: 4 reactions and 17 genes.

1. (S)-Malate hydro-lyase
   (S)-malate ⇌ fumarate + H2O  (cytosol)
   Genes: (C_linearis_contig36_9153_1) or (C_linearis_contig28_6999_1) or (C_linearis_contig58_12742_1) or (C_linearis_contig60_13252_1) or (C_linearis_contig58_12742_1 and C_linearis_contig58_12743_1)

2. RXN-14971
   an electron-transfer quinone + succinate ⇌ an electron-transfer quinol + fumarate  (cytosol)
   Genes: (C_linearis_contig1_238_1) or (C_linearis_contig86_16190_1) or (C_linearis_contig68_14155_1) or (C_linearis_contig74_15039_1) or (C_linearis_contig3_7985_1)

3. (S)-malate:NAD+ oxidoreductase
   (S)-malate + NAD+ ⇌ oxaloacetate + NADH + H+  (cytosol)
   Genes: (C_linearis_contig24_6061_1) or (C_linearis_contig64_13756_1) or (C_linearis_contig82_16009_1) or (C_linearis_contig23_5840_1) or (C_linearis_contig82_16009_1 and C_linearis_contig41_10354_1) or (C_linearis_contig2_4854_1) or (C_linearis_contig41_10354_1)

4. ATP:oxaloacetate carboxy-lyase (transphosphorylating)
   oxaloacetate + ATP ⇌ CO2 + phosphoenolpyruvate + ADP  (cytosol)
   Genes: C_linearis_contig2_4872_1

Subsystem: superpathway of glyoxylate cycle and fatty acid degradation